Pathway: Fatty acid biosynthesis - Mollisia scopiformis
KEGG pathway psco00061
Organism: Mollisia scopiformis (Eukaryotes > Fungi > Ascomycetes > Leotiomycetes)
The steps and any description are KEGG's general ones. This genome's genes are matched to them by orthology.
Class: Metabolism > Lipid metabolism

## Fatty acid biosynthesis, elongation (module M00083, complete in this genome)
1) Acetyl-[acyl-carrier protein] + Malonyl-[acyl-carrier protein] => Acetoacetyl-[acp]. Acetyl-[acyl-carrier protein] + Malonyl-[acyl-carrier protein] <=> Acetoacetyl-[acp] + CO2 + Acyl-carrier protein (R04355, EC 2.3.1.179, 2.3.1.86). Catalysed by fatty acid synthase subunit alpha, fungi type: LY89DRAFT_624910, LY89DRAFT_650084; 3-oxoacyl-[acyl-carrier-protein] synthase II: LY89DRAFT_612706.
2) Acetoacetyl-[acp] <=> (3R)-3-Hydroxybutanoyl-[acyl-carrier protein]. (3R)-3-Hydroxybutanoyl-[acyl-carrier protein] + NADP+ <=> Acetoacetyl-[acp] + NADPH + H+ (R04533, EC 1.1.1.100, 2.3.1.86). Catalysed by 3-oxoacyl-[acyl-carrier protein] reductase: LY89DRAFT_252004, LY89DRAFT_633430, LY89DRAFT_649679, LY89DRAFT_663314, LY89DRAFT_683476, LY89DRAFT_698178, LY89DRAFT_712348, LY89DRAFT_789602; fatty acid synthase subunit alpha, fungi type: LY89DRAFT_624910, LY89DRAFT_650084.
3) (3R)-3-Hydroxybutanoyl-[acyl-carrier protein] <=> But-2-enoyl-[acyl-carrier protein]. (3R)-3-Hydroxybutanoyl-[acyl-carrier protein] <=> But-2-enoyl-[acyl-carrier protein] + H2O (R04428, EC 2.3.1.86). Catalysed by fatty acid synthase subunit beta, fungi type: LY89DRAFT_624908, LY89DRAFT_784300.
4) But-2-enoyl-[acyl-carrier protein] <=> Butyryl-[acp]. Butyryl-[acp] + NADP+ <=> But-2-enoyl-[acyl-carrier protein] + NADPH + H+ (R04430, EC 2.3.1.86, 1.3.1.-). Catalysed by fatty acid synthase subunit beta, fungi type: LY89DRAFT_624908, LY89DRAFT_784300; mitochondrial enoyl-[acyl-carrier protein] reductase / trans-2-enoyl-CoA reductase: LY89DRAFT_657507.
5) Butyryl-[acp] + Malonyl-[acyl-carrier protein] => 3-Oxohexanoyl-[acp]. Butyryl-[acp] + Malonyl-[acyl-carrier protein] <=> 3-Oxohexanoyl-[acp] + CO2 + Acyl-carrier protein (R04952, EC 2.3.1.179, 2.3.1.86). Catalysed by fatty acid synthase subunit alpha, fungi type: LY89DRAFT_624910, LY89DRAFT_650084; 3-oxoacyl-[acyl-carrier-protein] synthase II: LY89DRAFT_612706.
6) 3-Oxohexanoyl-[acp] <=> (3R)-3-Hydroxyhexanoyl-[acyl-carrier protein]. (3R)-3-Hydroxyhexanoyl-[acyl-carrier protein] + NADP+ <=> 3-Oxohexanoyl-[acp] + NADPH + H+ (R04953, EC 1.1.1.100, 2.3.1.86). Catalysed by 3-oxoacyl-[acyl-carrier protein] reductase: LY89DRAFT_252004, LY89DRAFT_633430, LY89DRAFT_649679, LY89DRAFT_663314, LY89DRAFT_683476, LY89DRAFT_698178, LY89DRAFT_712348, LY89DRAFT_789602; fatty acid synthase subunit alpha, fungi type: LY89DRAFT_624910, LY89DRAFT_650084.
7) (3R)-3-Hydroxyhexanoyl-[acyl-carrier protein] <=> trans-Hex-2-enoyl-[acp]. (3R)-3-Hydroxyhexanoyl-[acyl-carrier protein] <=> trans-Hex-2-enoyl-[acp] + H2O (R04954, EC 2.3.1.86). Catalysed by fatty acid synthase subunit beta, fungi type: LY89DRAFT_624908, LY89DRAFT_784300.
8) trans-Hex-2-enoyl-[acp] <=> Hexanoyl-[acp]. Hexanoyl-[acp] + NADP+ <=> trans-Hex-2-enoyl-[acp] + NADPH + H+ (R04956, EC 2.3.1.86, 1.3.1.-). Catalysed by fatty acid synthase subunit beta, fungi type: LY89DRAFT_624908, LY89DRAFT_784300; mitochondrial enoyl-[acyl-carrier protein] reductase / trans-2-enoyl-CoA reductase: LY89DRAFT_657507.
9) Hexanoyl-[acp] + Malonyl-[acyl-carrier protein] => 3-Oxooctanoyl-[acp]. Hexanoyl-[acp] + Malonyl-[acyl-carrier protein] <=> 3-Oxooctanoyl-[acp] + CO2 + Acyl-carrier protein (R04957, EC 2.3.1.179, 2.3.1.86). Catalysed by fatty acid synthase subunit alpha, fungi type: LY89DRAFT_624910, LY89DRAFT_650084; 3-oxoacyl-[acyl-carrier-protein] synthase II: LY89DRAFT_612706.
10) 3-Oxooctanoyl-[acp] <=> (3R)-3-Hydroxyoctanoyl-[acyl-carrier protein]. (3R)-3-Hydroxyoctanoyl-[acyl-carrier protein] + NADP+ <=> 3-Oxooctanoyl-[acp] + NADPH + H+ (R04536, EC 1.1.1.100, 2.3.1.86). Catalysed by 3-oxoacyl-[acyl-carrier protein] reductase: LY89DRAFT_252004, LY89DRAFT_633430, LY89DRAFT_649679, LY89DRAFT_663314, LY89DRAFT_683476, LY89DRAFT_698178, LY89DRAFT_712348, LY89DRAFT_789602; fatty acid synthase subunit alpha, fungi type: LY89DRAFT_624910, LY89DRAFT_650084.
11) (3R)-3-Hydroxyoctanoyl-[acyl-carrier protein] <=> trans-Oct-2-enoyl-[acp]. (3R)-3-Hydroxyoctanoyl-[acyl-carrier protein] <=> trans-Oct-2-enoyl-[acp] + H2O (R04537, EC 2.3.1.86). Catalysed by fatty acid synthase subunit beta, fungi type: LY89DRAFT_624908, LY89DRAFT_784300.
12) trans-Oct-2-enoyl-[acp] <=> Octanoyl-[acp]. Octanoyl-[acp] + NADP+ <=> trans-Oct-2-enoyl-[acp] + NADPH + H+ (R04959, EC 2.3.1.86, 1.3.1.-). Catalysed by fatty acid synthase subunit beta, fungi type: LY89DRAFT_624908, LY89DRAFT_784300; mitochondrial enoyl-[acyl-carrier protein] reductase / trans-2-enoyl-CoA reductase: LY89DRAFT_657507.
13) Octanoyl-[acp] + Malonyl-[acyl-carrier protein] => 3-Oxodecanoyl-[acp]. Octanoyl-[acp] + Malonyl-[acyl-carrier protein] <=> 3-Oxodecanoyl-[acp] + CO2 + Acyl-carrier protein (R04960, EC 2.3.1.179, 2.3.1.86). Catalysed by fatty acid synthase subunit alpha, fungi type: LY89DRAFT_624910, LY89DRAFT_650084; 3-oxoacyl-[acyl-carrier-protein] synthase II: LY89DRAFT_612706.
14) 3-Oxodecanoyl-[acp] <=> (3R)-3-Hydroxydecanoyl-[acyl-carrier protein]. (3R)-3-Hydroxydecanoyl-[acyl-carrier protein] + NADP+ <=> 3-Oxodecanoyl-[acp] + NADPH (R04534, EC 1.1.1.100, 2.3.1.86). Catalysed by 3-oxoacyl-[acyl-carrier protein] reductase: LY89DRAFT_252004, LY89DRAFT_633430, LY89DRAFT_649679, LY89DRAFT_663314, LY89DRAFT_683476, LY89DRAFT_698178, LY89DRAFT_712348, LY89DRAFT_789602; fatty acid synthase subunit alpha, fungi type: LY89DRAFT_624910, LY89DRAFT_650084.
15) (3R)-3-Hydroxydecanoyl-[acyl-carrier protein] <=> trans-Dec-2-enoyl-[acp]. (3R)-3-Hydroxydecanoyl-[acyl-carrier protein] <=> trans-Dec-2-enoyl-[acp] + H2O (R04535, EC 2.3.1.86). Catalysed by fatty acid synthase subunit beta, fungi type: LY89DRAFT_624908, LY89DRAFT_784300.
16) trans-Dec-2-enoyl-[acp] <=> Decanoyl-[acp]. Decanoyl-[acp] + NADP+ <=> trans-Dec-2-enoyl-[acp] + NADPH + H+ (R04962, EC 2.3.1.86, 1.3.1.-). Catalysed by fatty acid synthase subunit beta, fungi type: LY89DRAFT_624908, LY89DRAFT_784300; mitochondrial enoyl-[acyl-carrier protein] reductase / trans-2-enoyl-CoA reductase: LY89DRAFT_657507.
17) Decanoyl-[acp] + Malonyl-[acyl-carrier protein] => 3-Oxododecanoyl-[acp]. Decanoyl-[acp] + Malonyl-[acyl-carrier protein] <=> 3-Oxododecanoyl-[acp] + CO2 + Acyl-carrier protein (R04963, EC 2.3.1.179, 2.3.1.86). Catalysed by fatty acid synthase subunit alpha, fungi type: LY89DRAFT_624910, LY89DRAFT_650084; 3-oxoacyl-[acyl-carrier-protein] synthase II: LY89DRAFT_612706.
18) 3-Oxododecanoyl-[acp] <=> (3R)-3-Hydroxydodecanoyl-[acyl-carrier protein]. (3R)-3-Hydroxydodecanoyl-[acyl-carrier protein] + NADP+ <=> 3-Oxododecanoyl-[acp] + NADPH + H+ (R04964, EC 1.1.1.100, 2.3.1.86). Catalysed by 3-oxoacyl-[acyl-carrier protein] reductase: LY89DRAFT_252004, LY89DRAFT_633430, LY89DRAFT_649679, LY89DRAFT_663314, LY89DRAFT_683476, LY89DRAFT_698178, LY89DRAFT_712348, LY89DRAFT_789602; fatty acid synthase subunit alpha, fungi type: LY89DRAFT_624910, LY89DRAFT_650084.
19) (3R)-3-Hydroxydodecanoyl-[acyl-carrier protein] <=> trans-Dodec-2-enoyl-[acp]. (3R)-3-Hydroxydodecanoyl-[acyl-carrier protein] <=> trans-Dodec-2-enoyl-[acp] + H2O (R04965, EC 2.3.1.86). Catalysed by fatty acid synthase subunit beta, fungi type: LY89DRAFT_624908, LY89DRAFT_784300.
20) trans-Dodec-2-enoyl-[acp] <=> Dodecanoyl-[acyl-carrier protein]. Dodecanoyl-[acyl-carrier protein] + NADP+ <=> trans-Dodec-2-enoyl-[acp] + NADPH + H+ (R04725, EC 2.3.1.86, 1.3.1.-). Catalysed by fatty acid synthase subunit beta, fungi type: LY89DRAFT_624908, LY89DRAFT_784300; mitochondrial enoyl-[acyl-carrier protein] reductase / trans-2-enoyl-CoA reductase: LY89DRAFT_657507.
21) Dodecanoyl-[acyl-carrier protein] + Malonyl-[acyl-carrier protein] => 3-Oxotetradecanoyl-[acp]. Dodecanoyl-[acyl-carrier protein] + Malonyl-[acyl-carrier protein] <=> 3-Oxotetradecanoyl-[acp] + CO2 + Acyl-carrier protein (R04726, EC 2.3.1.179, 2.3.1.86). Catalysed by fatty acid synthase subunit alpha, fungi type: LY89DRAFT_624910, LY89DRAFT_650084; 3-oxoacyl-[acyl-carrier-protein] synthase II: LY89DRAFT_612706.
22) 3-Oxotetradecanoyl-[acp] <=> (3R)-3-Hydroxytetradecanoyl-[acyl-carrier protein]. (3R)-3-Hydroxytetradecanoyl-[acyl-carrier protein] + NADP+ <=> 3-Oxotetradecanoyl-[acp] + NADPH + H+ (R04566, EC 1.1.1.100, 2.3.1.86). Catalysed by 3-oxoacyl-[acyl-carrier protein] reductase: LY89DRAFT_252004, LY89DRAFT_633430, LY89DRAFT_649679, LY89DRAFT_663314, LY89DRAFT_683476, LY89DRAFT_698178, LY89DRAFT_712348, LY89DRAFT_789602; fatty acid synthase subunit alpha, fungi type: LY89DRAFT_624910, LY89DRAFT_650084.
23) (3R)-3-Hydroxytetradecanoyl-[acyl-carrier protein] <=> trans-Tetradec-2-enoyl-[acp]. (3R)-3-Hydroxytetradecanoyl-[acyl-carrier protein] <=> trans-Tetradec-2-enoyl-[acp] + H2O (R04568, EC 2.3.1.86). Catalysed by fatty acid synthase subunit beta, fungi type: LY89DRAFT_624908, LY89DRAFT_784300.
24) trans-Tetradec-2-enoyl-[acp] <=> Tetradecanoyl-[acp]. Tetradecanoyl-[acp] + NADP+ <=> trans-Tetradec-2-enoyl-[acp] + NADPH + H+ (R04967, EC 2.3.1.86, 1.3.1.-). Catalysed by fatty acid synthase subunit beta, fungi type: LY89DRAFT_624908, LY89DRAFT_784300; mitochondrial enoyl-[acyl-carrier protein] reductase / trans-2-enoyl-CoA reductase: LY89DRAFT_657507.
25) Tetradecanoyl-[acp] + Malonyl-[acyl-carrier protein] => 3-Oxohexadecanoyl-[acp]. Tetradecanoyl-[acp] + Malonyl-[acyl-carrier protein] <=> 3-Oxohexadecanoyl-[acp] + CO2 + Acyl-carrier protein (R04968, EC 2.3.1.179, 2.3.1.86). Catalysed by fatty acid synthase subunit alpha, fungi type: LY89DRAFT_624910, LY89DRAFT_650084; 3-oxoacyl-[acyl-carrier-protein] synthase II: LY89DRAFT_612706.
26) 3-Oxohexadecanoyl-[acp] <=> (3R)-3-Hydroxypalmitoyl-[acyl-carrier protein]. (3R)-3-Hydroxypalmitoyl-[acyl-carrier protein] + NADP+ <=> 3-Oxohexadecanoyl-[acp] + NADPH + H+ (R04543, EC 1.1.1.100, 2.3.1.86). Catalysed by 3-oxoacyl-[acyl-carrier protein] reductase: LY89DRAFT_252004, LY89DRAFT_633430, LY89DRAFT_649679, LY89DRAFT_663314, LY89DRAFT_683476, LY89DRAFT_698178, LY89DRAFT_712348, LY89DRAFT_789602; fatty acid synthase subunit alpha, fungi type: LY89DRAFT_624910, LY89DRAFT_650084.
27) (3R)-3-Hydroxypalmitoyl-[acyl-carrier protein] <=> trans-Hexadec-2-enoyl-[acp]. (3R)-3-Hydroxypalmitoyl-[acyl-carrier protein] <=> trans-Hexadec-2-enoyl-[acp] + H2O (R04544, EC 2.3.1.86). Catalysed by fatty acid synthase subunit beta, fungi type: LY89DRAFT_624908, LY89DRAFT_784300.
28) trans-Hexadec-2-enoyl-[acp] <=> Hexadecanoyl-[acp]. Hexadecanoyl-[acp] + NADP+ <=> trans-Hexadec-2-enoyl-[acp] + NADPH + H+ (R04970, EC 2.3.1.86, 1.3.1.-). Catalysed by fatty acid synthase subunit beta, fungi type: LY89DRAFT_624908, LY89DRAFT_784300; mitochondrial enoyl-[acyl-carrier protein] reductase / trans-2-enoyl-CoA reductase: LY89DRAFT_657507.

## Fatty acid biosynthesis, initiation (module M00082, complete in this genome)
1) Acetyl-CoA <=> Malonyl-CoA. ATP + Acetyl-CoA + HCO3- <=> ADP + Orthophosphate + Malonyl-CoA (R00742, EC 6.4.1.2). Catalysed by acetyl-CoA carboxylase / biotin carboxylase 1: LY89DRAFT_485689.
2) Malonyl-CoA => Malonyl-[acyl-carrier protein]. Malonyl-CoA + Acyl-carrier protein <=> CoA + Malonyl-[acyl-carrier protein] (R01626, EC 2.3.1.39, 2.3.1.86). Catalysed by [acyl-carrier-protein] S-malonyltransferase: LY89DRAFT_587131; fatty acid synthase subunit beta, fungi type: LY89DRAFT_624908, LY89DRAFT_784300.
3) From the substrate of step 1: Acetyl-CoA => Acetyl-[acyl-carrier protein]. Acetyl-CoA + Acyl-carrier protein <=> CoA + Acetyl-[acyl-carrier protein] (R01624, EC 2.3.1.86). Catalysed by fatty acid synthase subunit beta, fungi type: LY89DRAFT_624908, LY89DRAFT_784300.
4) Acetyl-[acyl-carrier protein] + Malonyl-[acyl-carrier protein] => Acetoacetyl-[acp]. Reaction R04355 (LY89DRAFT_624910, LY89DRAFT_650084, LY89DRAFT_612706), as in step 1 of module M00083.

## Further reactions
Hexadecanoic acid => Palmitoyl-CoA. ATP + Hexadecanoic acid + CoA <=> AMP + Palmitoyl-CoA + Diphosphate (R01280, EC 6.2.1.3). Catalysed by long-chain-fatty-acid---CoA ligase: LY89DRAFT_585852, LY89DRAFT_629074, LY89DRAFT_740083.
Acyl-[acyl-carrier protein] + Malonyl-[acyl-carrier protein] => 3-Oxoacyl-[acyl-carrier protein]. Acyl-[acyl-carrier protein] + Malonyl-[acyl-carrier protein] <=> 3-Oxoacyl-[acyl-carrier protein] + CO2 + Acyl-carrier protein (R02768, EC 2.3.1.179). Catalysed by 3-oxoacyl-[acyl-carrier-protein] synthase II: LY89DRAFT_612706.
3-Oxoacyl-[acyl-carrier protein] <=> (3R)-3-Hydroxyacyl-[acyl-carrier protein]. (3R)-3-Hydroxyacyl-[acyl-carrier protein] + NADP+ <=> 3-Oxoacyl-[acyl-carrier protein] + NADPH + H+ (R02767, EC 1.1.1.100). Catalysed by 3-oxoacyl-[acyl-carrier protein] reductase: LY89DRAFT_252004, LY89DRAFT_633430, LY89DRAFT_649679, LY89DRAFT_663314, LY89DRAFT_683476, LY89DRAFT_698178, LY89DRAFT_712348, LY89DRAFT_789602.
trans-2,3-Dehydroacyl-[acyl-carrier protein] <=> Acyl-[acyl-carrier protein]. Acyl-[acyl-carrier protein] + NADP+ <=> trans-2,3-Dehydroacyl-[acyl-carrier protein] + NADPH + H+ (R01404, EC 1.3.1.-). Catalysed by fatty acid synthase subunit beta, fungi type: LY89DRAFT_624908, LY89DRAFT_784300; mitochondrial enoyl-[acyl-carrier protein] reductase / trans-2-enoyl-CoA reductase: LY89DRAFT_657507.
Hexadecanoyl-[acp] + Malonyl-[acyl-carrier protein] => 3-Oxostearoyl-[acp]. Hexadecanoyl-[acp] + Malonyl-[acyl-carrier protein] <=> 3-Oxostearoyl-[acp] + Acyl-carrier protein + CO2 (R07762, EC 2.3.1.179). Catalysed by 3-oxoacyl-[acyl-carrier-protein] synthase II: LY89DRAFT_612706.
3-Oxostearoyl-[acp] <=> (3R)-3-Hydroxyoctadecanoyl-[acyl-carrier protein]. 3-Oxostearoyl-[acp] + NADPH + H+ <=> (3R)-3-Hydroxyoctadecanoyl-[acyl-carrier protein] + NADP+ (R07763, EC 1.1.1.100). Catalysed by 3-oxoacyl-[acyl-carrier protein] reductase: LY89DRAFT_252004, LY89DRAFT_633430, LY89DRAFT_649679, LY89DRAFT_663314, LY89DRAFT_683476, LY89DRAFT_698178, LY89DRAFT_712348, LY89DRAFT_789602.
Hexadecanoyl-[acp] => Palmitoyl-CoA. Hexadecanoyl-[acp] + CoA <=> Palmitoyl-CoA + Acyl-carrier protein (R10700, EC 2.3.1.86). Catalysed by fatty acid synthase subunit beta, fungi type: LY89DRAFT_624908, LY89DRAFT_784300.
Long-chain fatty acid => Long-chain acyl-CoA. ATP + Long-chain fatty acid + CoA <=> AMP + Diphosphate + Long-chain acyl-CoA (R00390, EC 6.2.1.3). Catalysed by long-chain-fatty-acid---CoA ligase: LY89DRAFT_585852, LY89DRAFT_629074, LY89DRAFT_740083.
Malonyl-CoA + Acetyl-CoA => Long-chain acyl-CoA. Acetyl-CoA + n Malonyl-CoA + 2n NADPH + 4n H+ <=> Long-chain acyl-CoA + n CoA + n CO2 + 2n NADP+ + n H2O (R05190, EC 2.3.1.86). Catalysed by fatty acid synthase subunit alpha, fungi type: LY89DRAFT_624910, LY89DRAFT_650084; fatty acid synthase subunit beta, fungi type: LY89DRAFT_624908, LY89DRAFT_784300.
Malonate => Malonyl-CoA. ATP + Malonate + CoA <=> AMP + Diphosphate + Malonyl-CoA (R12300, EC 6.2.1.76, 6.2.1.-). Catalysed by malonyl-CoA/methylmalonyl-CoA synthetase: LY89DRAFT_683638.

## Other genes on the map
LY89DRAFT_626146: acyl carrier protein-like protein [K03955]

## Modules complete in this genome
beta-Oxidation, acyl-CoA synthesis (M00086)
Fatty acid biosynthesis, initiation (M00082)
Fatty acid biosynthesis, elongation (M00083)
